Lipid metabolism > lipid trafficking > fatty acid export protein (FAX)
Davidia involucrata, MapMan bin assignment (PLAZA 5.0)

Identifier: 5.8.3
Parent bin: Lipid metabolism > lipid trafficking

Genes assigned to this bin (5):
- Dinv40745
- Dinv16973
- Dinv25347
- Dinv39670
- Dinv18682
